Organism: Pseudoalteromonas rubra. Proteins placed by automatic annotation (unreviewed entries).

Member: long-chain-acyl-CoA dehydrogenase (EC 1.3.8.8); medium-chain acyl-CoA dehydrogenase (EC 1.3.8.7). Genes: fadE (TW77_21360, A0A0F4QDP6), TW77_07015 (A0A0F4QTR5), TW77_01890 (A0A0F4R0R1)
  a long-chain 2,3-saturated fatty acyl-CoA + oxidized [electron-transfer flavoprotein] + H(+) = a long-chain (2E)-enoyl-CoA + reduced [electron-transfer flavoprotein] [RHEA:17721]
  a medium-chain 2,3-saturated fatty acyl-CoA + oxidized [electron-transfer flavoprotein] + H(+) = a medium-chain (2E)-enoyl-CoA + reduced [electron-transfer flavoprotein] [RHEA:14477]
Member: acetyl-CoA C-acyltransferase (EC 2.3.1.16). Genes: fadI (TW77_15830, A0A0F4QIC5), fadA (TW77_09540, A0A0F4QP76)
  an acyl-CoA + acetyl-CoA = a 3-oxoacyl-CoA + CoA [RHEA:21564]
Member: 3-hydroxyacyl-CoA dehydrogenase (EC 1.1.1.35). Genes: fadJ (TW77_15835, A0A0F4QL47), fadB (TW77_09545, A0A0F4QS93)
  a (3S)-3-hydroxyacyl-CoA + NAD(+) = a 3-oxoacyl-CoA + NADH + H(+) [RHEA:22432]

Pathway: fatty acid beta-oxidation (lipid metabolism) in Pseudoalteromonas rubra.
